Organism: Mus musculus

Inferred computationally, by protein orthology, from the curated human pathway; names of forms and residue numbers follow that pathway's proteins.

Steps (the source gives no order):

Step 1. MSR1:ligand (SCARA1:ligand, SR-A:ligand) is endocytosed
Inputs: MSR1:Ligand [plasma membrane]
Outputs: MSR1:Ligand [endocytic vesicle membrane]
Where:
  MSR1:Ligand = complex of MSR1 (SCARA1) trimer, Ligands of MSR1
  MSR1 (SCARA1) trimer = complex of 3 6xHC-MSR1
  6xHC-MSR1: with L-cystine (cross-link) at 375, L-cystine (cross-link) at 388, L-cystine (cross-link) at 419
  Ligands of MSR1 = any of acetylated LDL, oxidized LDL, Double-stranded RNA, LPS, LTA, AGE adducts:Peptide, APOA1(25-267), APOE, lysoPC, PS, PI, CALR, Hsp90b1(22-803), carrageenan, dextran sulfate, poly(G), poly(I)
  acetylated LDL = complex of 670 CHOL, AcK-APOB(28-4563), 1500 CHEST, 690 PL, 170 TAGs
  CHOL = cholesterol
  AcK-APOB(28-4563): with N6-acetyl-L-lysine
  CHEST = cholesteryl ester
  PL = phospholipid
  TAGs = triglyceride
  oxidized LDL = complex of 670 CHOL, lysoPC, 1500 CHEST, 690 PL, 7-ketocholesterol, 10xdHF-10xglutamyl semialdehyde (Pro)-6xL-tyrosine residue-3xOxoH-2xmodified L-lysine residue-N'-formyl-L-kynurenine-APOB(28-4563), 170 TAGs, hydroperoxy fatty acid, hydroxy fatty acid
  lysoPC = lysophosphatidylcholine
  10xdHF-10xglutamyl semialdehyde (Pro)-6xL-tyrosine residue-3xOxoH-2xmodified L-lysine residue-N'-formyl-L-kynurenine-APOB(28-4563): with L-tyrosine residue at 2665, L-tyrosine residue at 2845, L-tyrosine residue at 4019, L-tyrosine residue at 4531, L-tyrosine residue at 680, L-tyrosine residue at 883, N'-formyl-L-kynurenine at 583, Oxohistidine (from histidine) at 2507, Oxohistidine (from histidine) at 4529, Oxohistidine (from histidine) at 596, dihydroxyphenylalanine (Phe) at 1020, dihydroxyphenylalanine (Phe) at 144, dihydroxyphenylalanine (Phe) at 276, dihydroxyphenylalanine (Phe) at 3295, dihydroxyphenylalanine (Phe) at 3923, dihydroxyphenylalanine (Phe) at 3926, 2 x dihydroxyphenylalanine (Phe) at 4380, dihydroxyphenylalanine (Phe) at 4451, dihydroxyphenylalanine (Phe) at 56, glutamyl semialdehyde (Pro) at 1007, glutamyl semialdehyde (Pro) at 145, glutamyl semialdehyde (Pro) at 2620, glutamyl semialdehyde (Pro) at 2659, glutamyl semialdehyde (Pro) at 3262, glutamyl semialdehyde (Pro) at 3293, glutamyl semialdehyde (Pro) at 3310, glutamyl semialdehyde (Pro) at 3593, glutamyl semialdehyde (Pro) at 65, glutamyl semialdehyde (Pro) at 663, modified L-lysine residue at 2195, modified L-lysine residue at 2208
  LPS = lipopolysaccharide
  LTA = lipoteichoic acid
  AGE adducts:Peptide = complex of AGE adducts, Peptide
  AGE adducts = any of NECML, N(6)-(1-carboxyethyl)-L-lysine
  NECML = N(6)-carboxymethyl-L-lysine
  PS = 3-sn-phosphatidyl-L-serine
  PI = 1-phosphatidyl-1D-myo-inositol(1-)
References, PMID: 20888598, 9548586, 10722588, 2251254, 20849212, 12763022

Step 2. COLEC11 binds ligands
Inputs: COLEC11:MASP1 + Ligands of COLEC11
Outputs: COLEC11:Ligand
Compartment: extracellular region
Where:
  COLEC11:MASP1 = complex of MASP1(20-699) (Masp1), COLEC11 Oligomer
  COLEC11 Oligomer = complex of 2 COLEC11 Trimer
  COLEC11 Trimer = complex of 3 Colec11
  Ligands of COLEC11 = any of Man, GlcNAc, L-fucose, DNA, LPS, LTA
  Man = D-mannopyranose
  GlcNAc = aldehydo-N-acetyl-D-glucosamine
  L-fucose = L-fucopyranose
  COLEC11:Ligand = complex of COLEC11:MASP1, Ligands of COLEC11
References, PMID: 17179669, 20956340

Participating genes (8): Apoa1, Apob, Apoe, Calr, Colec11, Hsp90b1, Masp1, Msr1

These steps make up the pathway: Scavenging by Class A Receptors
Reactome R-MMU-3000480; GO: receptor-mediated endocytosis (GO:0006898)

Part of: Binding and Uptake of Ligands by Scavenger Receptors

References, PMID: 19388903, 11820786, 8429029, 2300208, 19120472